Organism: Rattus norvegicus (translated from human by orthology)

Regulation collected from pathway and interaction resources:
- A0A0G2JSI8 regulates transcription of [this gene product] [HTRIdb; PMID 20610535]

Target: Pxylp1
Identifier: Q66H78
Protein name: 2-phosphoxylose phosphatase 1